Organism: Sulfurifustis variabilis skN76, genome GCF_002355415.1 (Gammaproteobacteria); 3 of 6 orthologous groups of one pathway present.

- PpsA, Phosphoenolpyruvate synthase/pyruvate phosphate dikinase (COG0574; EC 2.7.9.1;EC 2.7.9.2): SVA_RS04025 (WP_096459160.1, 936 aa), SVA_RS18095 (WP_096462541.1, 792 aa), SVA_RS18410 (WP_096463033.1, 883 aa)
- PckA, Phosphoenolpyruvate carboxykinase, ATP-dependent (COG1866; EC 4.1.1.49): SVA_RS04950 (WP_096459670.1, 536 aa)
- SuhB, Archaeal fructose-1,6-bisphosphatase (COG0483; EC 3.1.3.11): SVA_RS01485 (WP_148665344.1, 276 aa), SVA_RS07655 (WP_096460673.1, 271 aa), SVA_RS17120 (WP_096463013.1, 276 aa)
Not found in this genome: PckG (COG1274), Fbp (COG0158), FbpC (COG3855)

Pathway or system: Gluconeogenesis.
